Organism: Microbacterium azadirachtae. Proteins placed by automatic annotation (unreviewed entries).

Sub-pathway: UDP-N-acetyl-alpha-D-glucosamine from N-acetyl-alpha-D-glucosamine 1-phosphate
Step 1 of 1: UDP-N-acetylglucosamine diphosphorylase (EC 2.7.7.23); glucosamine-1-phosphate N-acetyltransferase (EC 2.3.1.157). Genes: glmU_2 (RL72_02700, A0A0F0KK10), glmU_1 (RS86_00673, A0A0F0LN21)
  N-acetyl-alpha-D-glucosamine 1-phosphate + UTP + H(+) = UDP-N-acetyl-alpha-D-glucosamine + diphosphate [RHEA:13509]
  alpha-D-glucosamine 1-phosphate + acetyl-CoA = N-acetyl-alpha-D-glucosamine 1-phosphate + CoA + H(+) [RHEA:13725]

Pathway: UDP-N-acetyl-alpha-D-glucosamine biosynthesis (nucleotide-sugar biosynthesis) in Microbacterium azadirachtae.
